Receptor: MST1R
Organism: Bos taurus

Ligands in cell-cell communication lists:
MST1 (Hepatocyte growth factor-like protein): listed by ConnectomeDB2025; inferred from the human pair; PMID 8062829, 9045873